Path2Models BMID000000141515: Arginine and proline metabolism
Organism: Vulcanisaeta distributa (strain DSM 14429 / JCM 11212 / NBRC 100878 / IC-017)
37 reactions and 54 genes.
The model assigns no subsystems; reactions are grouped by the KEGG pathway of their KEGG reaction, so a group may be only a fragment of its pathway. Arrows are two-way because the pipeline did not curate directions.

1. 2-(Nomega-L-arginino)succinate arginine-lyase (fumarate-forming), EC 4.3.2.1
   L-argininium(1+) + fumarate(2-) ⇌ (N(omega)-L-arginino)succinate(1-)  (intracellular)
   Genes: VDIS_RS01010 or MetaCyc_GHT7_211_MONOMER

2. L-Citrulline:L-aspartate ligase (AMP-forming), EC 6.3.4.5
   H(+) + diphosphate(3-) + AMP + (N(omega)-L-arginino)succinate(1-) ⇌ L-citrulline zwitterion + ATP + L-aspartate(1-)  (intracellular)
   Genes: VDIS_RS01030 or MetaCyc_GHT7_216_MONOMER

3. Carbamoyl-phosphate:L-ornithine carbamoyltransferase, EC 2.1.3.3
   H(+) + L-citrulline zwitterion + phosphate ⇌ L-ornithinium(1+) + carbamoyl phosphate(2-)  (intracellular)
   Genes: argF or MetaCyc_GHT7_2060_MONOMER

4. L-ornithine ammonia-lyase (cyclizing; L-proline-forming), EC 4.3.1.12
   L-ornithinium(1+) ⇌ L-proline + NH4(+)  (intracellular)
   Genes: VDIS_RS05255 or VDIS_RS08690 or MetaCyc_GHT7_1085_MONOMER or MetaCyc_GHT7_1793_MONOMER

5. ATP:carbamate phosphotransferase, EC 2.7.2.2
   2 H(+) + carbamoyl phosphate(2-) + ADP ⇌ CO(2) + NH4(+) + ATP  (intracellular)
   Genes: VDIS_RS03710 or MetaCyc_GHT7_766_MONOMER

6. S-adenosyl-L-methionine carboxy-lyase [(5-deoxy-5-adenosyl)(3-aminopropyl)methylsulfonium-forming], EC 4.1.1.50
   H(+) + S-adenosyl-L-methionine ⇌ CO(2) + S-adenosylmethioninaminium  (intracellular)
   Genes: speD or speD or MetaCyc_GHT7_1049_MONOMER or MetaCyc_GHT7_1889_MONOMER

7. S-adenosylmethioninamine:putrescine 3-aminopropyltransferase, EC 2.5.1.16
   H(+) + spermidine(3+) + 5'-S-methyl-5'-thioadenosine ⇌ putrescine + S-adenosylmethioninaminium  (intracellular)
   Genes: speE or MetaCyc_GHT7_506_MONOMER

8. S-adenosylmethioninamine:spermidine 3-aminopropyltransferase, EC 2.5.1.16, 2.5.1.22
   H(+) + 5'-S-methyl-5'-thioadenosine + spermine(4+) ⇌ spermidine(3+) + S-adenosylmethioninaminium  (intracellular)
   Genes: speE

9. Agmatine amidinohydrolase, EC 3.5.3.11
   H2O + agmatinium(2+) ⇌ urea + putrescine  (intracellular)
   Genes: VDIS_RS09515 or VDIS_RS12205 or MetaCyc_GHT7_1969_MONOMER or MetaCyc_GHT7_2529_MONOMER

10. L-Arginine amidinohydrolase, EC 3.5.3.1
   H2O + L-argininium(1+) ⇌ L-ornithinium(1+) + urea  (intracellular)
   Genes: MetaCyc_GHT7_1969_MONOMER or MetaCyc_GHT7_2529_MONOMER

11. N2-Acetyl-L-ornithine amidohydrolase, EC 3.5.1.14, 3.5.1.16
   H2O + N(2)-acetyl-L-ornithine zwitterion ⇌ L-ornithinium(1+) + acetate  (intracellular)
   Genes: MetaCyc_GHT7_300_MONOMER or MetaCyc_GHT7_542_MONOMER or MetaCyc_GHT7_2078_MONOMER

12. N-acetyl-L-citrulline amidohydrolase, EC 3.5.1.16, 3.5.1.-
   H2O + N-acetyl-L-citrullinate ⇌ L-citrulline zwitterion + acetate  (intracellular)
   Genes: MetaCyc_GHT7_300_MONOMER or MetaCyc_GHT7_542_MONOMER or MetaCyc_GHT7_2078_MONOMER

13. Carbon-dioxide:ammonia ligase (ADP-forming,carbamate-phosphorylating), EC 6.3.4.16
   3 H(+) + carbamoyl phosphate(2-) + 2 ADP + phosphate ⇌ CO(2) + NH4(+) + H2O + 2 ATP  (intracellular)
   Genes: VDIS_RS03710 or MetaCyc_GHT7_209_MONOMER or MetaCyc_GHT7_210_MONOMER

14. L-glutamate:NAD+ oxidoreductase (deaminating), EC 1.4.1.2, 1.4.1.3, 1.4.1.4
   H2O + NAD(+) + L-glutamate ⇌ H(+) + NADH(2-) + NH4(+) + 2-oxoglutarate  (intracellular)
   Genes: VDIS_RS09070 or VDIS_RS00995 or VDIS_RS07940 or VDIS_RS08500 or VDIS_RS12260

15. L-Glutamate:NADP+ oxidoreductase (deaminating), EC 1.4.1.13, 1.4.1.2, 1.4.1.3, 1.4.1.4
   H2O + NADP(+) + L-glutamate ⇌ H(+) + NH4(+) + 2-oxoglutarate + NADPH  (intracellular)
   Genes: VDIS_RS09070 or VDIS_RS00995 or VDIS_RS07940 or VDIS_RS08500 or VDIS_RS12260 or MetaCyc_GHT7_693_MONOMER

16. N2-Acetyl-L-ornithine:2-oxoglutarate aminotransferase, EC 2.6.1.11
   2-oxoglutarate + N(2)-acetyl-L-ornithine zwitterion ⇌ 2-acetamido-5-oxopentanoate + L-glutamate  (intracellular)
   Genes: VDIS_RS00965 or MetaCyc_GHT7_202_MONOMER

17. N-acetyl-L-glutamate-5-semialdehyde:NADP+ 5-oxidoreductase (phosphrylating), EC 1.2.1.38
   H(+) + N-acetyl-L-gamma-glutamyl phosphate(3-) + NADPH ⇌ 2-acetamido-5-oxopentanoate + NADP(+) + phosphate  (intracellular)
   Genes: argC or MetaCyc_GHT7_198_MONOMER

18. L-Proline:NADP+ 5-oxidoreductase, EC 1.5.1.2
   2 H(+) + (S)-1-pyrroline-5-carboxylate + NADPH ⇌ L-proline + NADP(+)  (intracellular)
   Genes: proC or MetaCyc_GHT7_1066_MONOMER

19. trans-4-Hydroxy-L-proline:NADP+ 5-oxidoreductase, EC 1.5.1.12, 1.5.1.2
   H(+) + H(+) + NADPH + 1-pyrroline-3-hydroxy-5-carboxylate ⇌ NADP(+) + trans-4-hydroxy-L-proline zwitterion  (intracellular)
   Genes: proC

20. trans-4-Hydroxy-L-proline:NAD+ 5-oxidoreductase, EC 1.5.1.12, 1.5.1.2
   H(+) + H(+) + NADH(2-) + 1-pyrroline-3-hydroxy-5-carboxylate ⇌ NAD(+) + trans-4-hydroxy-L-proline zwitterion  (intracellular)
   Genes: proC

21. trans-4-Hydroxy-L-proline:(acceptor) oxidoreductase, EC 1.5.-.-, 1.5.1.12, 1.5.99.8
   H(+) + FADH2 + 1-pyrroline-3-hydroxy-5-carboxylate ⇌ trans-4-hydroxy-L-proline zwitterion + FAD  (intracellular)
   Genes: proC

22. L-Proline:NAD+ 5-oxidoreductase, EC 1.5.1.2, 1.5.99.8
   H(+) + H(+) + NADH(2-) + (S)-1-pyrroline-5-carboxylate ⇌ L-proline + NAD(+)  (intracellular)
   Genes: proC

23. 4-aminobutanal:NAD+ 1-oxidoreductase, EC 1.2.1.-, 1.2.1.19, 1.2.1.3
   H2O + 4-ammoniobutanal + NAD(+) ⇌ 2 H(+) + NADH(2-) + 4-aminobutanoate  (intracellular)
   Genes: VDIS_RS05605

24. 4-Aminobutyraldehyde:NAD+ oxidoreductase, EC 1.2.1.3
   H2O + 4-ammoniobutanal + NADP(+) ⇌ 2 H(+) + 4-aminobutanoate + NADPH  (intracellular)
   Genes: VDIS_RS05605

25. N4-Acetylaminobutanal:NAD+ oxidoreductase, EC 1.2.1.3
   2 H(+) + NADH(2-) + 4-acetamidobutanoate ⇌ 4-acetamidobutanal + H2O + NAD(+)  (intracellular)
   Genes: VDIS_RS05605 or MetaCyc_GHT7_1155_MONOMER or MetaCyc_GHT7_2378_MONOMER or MetaCyc_GHT7_1681_MONOMER

26. N-succinyl-L-glutamate 5-semialdehyde:NAD+ oxidoreductase, EC 1.2.1.71
   2 H(+) + NADH(2-) + N-(3-carboxylatopropanoyl)-L-glutamate(3-) ⇌ N-succinyl-L-glutamic 5-semialdehyde(2-) + H2O + NAD(+)  (intracellular)
   Genes: MetaCyc_GHT7_1155_MONOMER or MetaCyc_GHT7_2378_MONOMER

27. L-proline:(acceptor) oxidoreductase, EC 1.5.99.8
   H(+) + AH2 + (S)-1-pyrroline-5-carboxylate ⇌ L-proline + an oxidized electron acceptor  (intracellular)
   Genes: proC

28. L-Glutamate:ammonia ligase (ADP-forming), EC 6.3.1.2
   H(+) + L-glutamine zwitterion + ADP + phosphate ⇌ NH4(+) + ATP + L-glutamate  (intracellular)
   Genes: VDIS_RS03555 or MetaCyc_GHT7_735_MONOMER

29. L-erythro-4-hydroxyglutamate:2-oxoglutarate aminotransferase, EC 2.6.1.1, 2.6.1.23
   2-oxoglutarate + 4-hydroxy-L-glutamate(1-) ⇌ L-glutamate + D-4-hydroxy-2-oxoglutarate  (intracellular)
   Genes: VDIS_RS00995 or VDIS_RS07940 or VDIS_RS12260

30. D-Aspartate:2-oxoglutarate aminotransferase, EC 2.6.1.21
   4-hydroxy-L-glutamate(1-) + oxaloacetate ⇌ D-4-hydroxy-2-oxoglutarate + D-aspartate(1-)  (intracellular)
   Genes: VDIS_RS00995 or VDIS_RS07940 or VDIS_RS12260

31. L-Glutamine amidohydrolase, EC 1.4.1.13, 1.4.7.1, 3.5.1.2, 3.5.1.38, 4.3.3.6, 6.3.5.4, 6.3.5.5
   H2O + L-glutamine zwitterion ⇌ NH4(+) + L-glutamate  (intracellular)
   Genes: VDIS_RS03555 or MetaCyc_GHT7_209_MONOMER or MetaCyc_GHT7_210_MONOMER or MetaCyc_GHT7_357_MONOMER or MetaCyc_GHT7_693_MONOMER

32. ATP:L-glutamate 5-phosphotransferase, EC 2.7.2.11
   ATP + L-glutamate ⇌ L-gamma-glutamyl phosphate(2-) + ADP  (intracellular)
   Genes: MetaCyc_GHT7_1797_MONOMER

33. acetyl-CoA:L-glutamate N-acetyltransferase, EC 2.1.4.1, 2.3.1.1
   H(+) + CoA + N-acetyl-L-glutamate(2-) ⇌ acetyl-CoA(4-) + L-glutamate  (intracellular)
   Genes: MetaCyc_GHT7_207_MONOMER

34. ATP:N-acetyl-L-glutamate 5-phosphotransferase, EC 2.7.2.8
   ATP + N-acetyl-L-glutamate(2-) ⇌ N-acetyl-L-gamma-glutamyl phosphate(3-) + ADP  (intracellular)
   Genes: VDIS_RS00990 or MetaCyc_GHT7_207_MONOMER

35. N-Methylimidazolidine-2,4-dione amidohydrolase (ATP-hydrolysing), EC 3.5.2.14
   2 H(+) + N-carbamoylsarcosinate + ADP + phosphate ⇌ N-methylhydantoin + 2 H2O + ATP  (intracellular)
   Genes: VDIS_RS02720 or VDIS_RS05780

36. Creatinine amidohydrolase, EC 3.5.2.10
   creatinine + H2O ⇌ creatine zwitterion  (intracellular)
   Genes: VDIS_RS01815 or VDIS_RS05590 or MetaCyc_GHT7_375_MONOMER or MetaCyc_GHT7_1152_MONOMER

37. R03314
   H(+) + H2O + (S)-1-pyrroline-5-carboxylate ⇌ L-glutamic 5-semialdehyde zwitterion  (intracellular)